Organism: Larkinella insperata LMG22510, genome GCF_026248825.1 (Bacteroidota); 9 of 16 orthologous groups of one pathway present.

- RsmA, 16S rRNA A1518 and A1519 N6-dimethyltransferase RsmA/KsgA/DIM1 (COG0030; EC 2.1.1.182): OQ371_RS14280 (WP_265988694.1, 286 aa)
  adenosine(1518)/adenosine(1519) in 16S rRNA + 4 S-adenosyl-L-methionine = N(6)-dimethyladenosine(1518)/N(6)-dimethyladenosine(1519) in 16S rRNA + 4 S-adenosyl-L-homocysteine + 4 H(+)
- RsmB, 16S rRNA C967 or C1407 C5-methylase, RsmB/RsmF family (COG0144; EC 2.1.1.176): OQ371_RS06400 (WP_265992953.1, 457 aa)
  cytidine(967) in 16S rRNA + S-adenosyl-L-methionine = 5-methylcytidine(967) in 16S rRNA + S-adenosyl-L-homocysteine + H(+)
- RsmE, 16S rRNA U1498 N3-methylase RsmE (COG1385; EC 2.1.1.193): OQ371_RS21270 (WP_265990343.1, 232 aa)
  uridine(1498) in 16S rRNA + S-adenosyl-L-methionine = N(3)-methyluridine(1498) in 16S rRNA + S-adenosyl-L-homocysteine + H(+)
- RsmG, 16S rRNA G527 N7-methylase RsmG (COG0357; EC 2.1.1.170): OQ371_RS04845 (WP_265992656.1, 206 aa)
  guanosine(527) in 16S rRNA + S-adenosyl-L-methionine = N(7)-methylguanosine(527) in 16S rRNA + S-adenosyl-L-homocysteine
- RmsH, 16S rRNA C1402 N4-methylase RsmH (COG0275; EC 2.1.1.199): OQ371_RS07580 (WP_265993188.1, 310 aa)
  cytidine(1402) in 16S rRNA + S-adenosyl-L-methionine = N(4)-methylcytidine(1402) in 16S rRNA + S-adenosyl-L-homocysteine + H(+)
- RsmI, 16S rRNA C1402 (ribose-2'-O) methylase RsmI (COG0313; EC 2.1.1.198): OQ371_RS00480 (WP_265991620.1, 233 aa), OQ371_RS23905 (WP_265990903.1, 221 aa)
  cytidine(1402) in 16S rRNA + S-adenosyl-L-methionine = 2'-O-methylcytidine(1402) in 16S rRNA + S-adenosyl-L-homocysteine + H(+)
- RimM, 16S rRNA maturation factor RimM (COG0806): OQ371_RS23130 (WP_265990702.1, 194 aa)
- RsuA, 16S rRNA U516 or 23S rRNA U2605 pseudouridylate synthase RsuA (COG1187; EC 5.4.99.19): OQ371_RS12660 (WP_265994134.1, 618 aa)
  uridine(516) in 16S rRNA = pseudouridine(516) in 16S rRNA
- YbeY, 16S rRNA maturation RNase YbeY (COG0319): OQ371_RS07545 (WP_265993181.1, 151 aa)
Not found in this genome: RsmC (COG2813), RsmD (COG0742), IMP4 (COG2136), Nop10 (COG2260), Tsr3 (COG2042), GAR1 (COG3277), RlmE (COG0293)

Pathway or system: 16S rRNA modification.
